A KEGG organism pathway
Organism: Sinorhizobium garamanticum (Prokaryotes > Bacteria > Alphaproteobacteria > Sinorhizobium)
Projected from a reference pathway through KEGG orthologs, so not all of it need apply to this organism.

Genes:
mfd (PZN02_003476): transcription-repair coupling factor [K03723; EC 5.6.2.4]
uvrA (PZN02_003386): excinuclease ABC subunit UvrA [K03701]
uvrB (PZN02_003204): excinuclease ABC subunit UvrB [K03702]
uvrC (PZN02_003955): excinuclease ABC subunit UvrC [K03703]
PZN02_002540: UvrD-helicase domain-containing protein [K03657; EC 5.6.2.4]
PZN02_005295: UvrD-helicase domain-containing protein [K03657; EC 5.6.2.4]
PZN02_005575: ATP-dependent helicase [K03657; EC 5.6.2.4]
polA (PZN02_001072): DNA polymerase I [K02335; EC 2.7.7.7]
ligA (PZN02_002518): NAD-dependent DNA ligase LigA [K01972; EC 6.5.1.2]

This pathway is Nucleotide excision repair - Sinorhizobium garamanticum.
KEGG pathway egi03420
Class: Genetic Information Processing > Replication and repair
